Organism: Salvia bowleyana
Source: MapMan bin assignment (PLAZA 5.0)

Genes assigned to this bin (1):
- SalBow1G5494

MapMan bin: Photosynthesis > calvin cycle > ribulose-1,5-bisphosphat carboxylase/oxygenase (RuBisCo) activity > RuBisCo assembly > assembly factor (BSD2)
Identifier: 1.2.1.2.7
Parent bin: Photosynthesis > calvin cycle > ribulose-1,5-bisphosphat carboxylase/oxygenase (RuBisCo) activity > RuBisCo assembly
